Reactions with no subsystem in Eubacterium yurii subsp margaretiae ATCC 43715
Subsystem of AGORA2 Eubacterium yurii subsp margaretiae ATCC 43715, a genome-scale metabolic model of Eubacterium yurii subsp margaretiae ATCC 43715, version 2.01. It holds 3 reactions and 5 genes.

1. ATP synthase (four protons for one ATP) (ATPS4), EC 3.6.3.14
   ADP [cytosol] + 4 H+ [extracellular space] + phosphate [cytosol] -> ATP [cytosol] + H2O [cytosol] + 3 H+ [cytosol]

2. cytochrome oxidase bd (ubiquinol-8: 2 protons) (CYTBD), EC 1.10.3.14
   2 H+ [cytosol] + 0.5 O2 [cytosol] + Ubiquinol-8 [cytosol] -> H2O [cytosol] + 2 H+ [extracellular space] + Ubiquinone-8 [cytosol]
   Genes: (HMPREF0379_RS06430 or HMPREF0379_RS04750 or HMPREF0379_RS07465) and (HMPREF0379_RS04745 or HMPREF0379_RS09425) and unknown genes

3. bio1
   0.0079397 10-Formyltetrahydrofolate + 0.0079397 2-Demethylmenaquinone 8 + 0.0079397 5-Methyltetrahydrofolate + 0.0079397 acyl carrier protein + 0.0018061 Peptidoglycan polymer (n subunits) + 0.0079397 Adenosylcobalamin + 0.0018061 Anteisoheptadecanoyllipoteichoic acid (n=24), linked, unsubstituted + 0.0018061 Anteisoheptadecanoyllipoteichoic acid (n=24), linked, N-acetyl-D-glucosamine + 0.0018061 Anteisoheptadecanoyllipoteichoic acid (n=24), linked, D-alanine substituted + 0.0018061 Anteisoheptadecanoyllipoteichoic acid (n=24), linked, glucose substituted + 0.26756 L-alanine + 0.0079397 S-Adenosyl-L-methionine + 0.1934 L-arginine + 0.14833 L-asparagine + 0.14833 L-aspartate + 41.2914 ATP + 0.0079397 calcium(2+) + 0.0079397 Chloride + 0.0085871 cardiolipin (tetraoctadecanoyl, n-C18:0) + 0.0085871 cardiolipin (14-methyl-hexadecanoyl, anteiso-C17) + 0.0085871 cardiolipin (15-methyl-hexadecanoyl, iso-C17) + 0.0079397 CoA + 0.0079397 Co2+ + 0.026124 CTP + 0.0079397 Cu2+ + 0.056954 L-cysteine + 0.017874 dATP + 0.0090041 dCTP + 0.0090041 dGTP + DNA replication + 0.017874 dTTP + 0.0079397 FAD + 0.0079397 Fe2+ + 0.0079397 Fe3+ + 0.261 L-glutamine + 0.261 L-glutamate + 0.40933 Glycine + 0.0018061 glycerol teichoic acid (n=45), linked, unsubstituted + 0.0018061 glycerol teichoic acid (n=45), linked, D-ala substituted + 0.0018061 glycerol teichoic acid (n=45), linked, glucose substituted + 0.0079397 Reduced glutathione + 0.042403 GTP + 41.257 H+ + 0.081948 L-histidine + 0.0018061 Isoheptadecanoyllipoteichoic acid (n=24), linked, unsubstituted + 0.0018061 Isoheptadecanoyllipoteichoic acid (n=24), linked, N-acetyl-D-glucosamine + 0.0018061 Isoheptadecanoyllipoteichoic acid (n=24), linked, D-alanine substituted + 0.0018061 Isoheptadecanoyllipoteichoic acid (n=24), linked, glucose substituted + 0.27043 L-isoleucine + 0.0079397 potassium + 0.34746 L-leucine + 0.3237 L-lysine + 0.1135 L-methionine + 0.0079397 magnesium + 0.0079397 Mn2+ + 0.0079397 Menaquinone 8 + 0.0079397 NAD+ + 0.0079397 NADP+ + 0.0085871 phosphatidylethanolamine (dioctadecanoyl, n-C18:0) + 0.0085871 Phosphatidylethanolamine (14-methyl-hexadecanoyl, anteiso-C17) + 0.0085871 Phosphatidylethanolamine (15-methyl-hexadecanoyl, iso-C17) + 0.0085871 Phosphatidylglycerol (dioctadecanoyl, n-C18:0) + 0.0085871 Phosphatidylglycerol (14-methyl-hexadecanoyl, anteiso-C17) + 0.0085871 Phosphatidylglycerol (15-methyl-hexadecanoyl, iso-C17) + 0.17619 L-phenylalanine + 0.0079397 Protoheme + 0.16103 L-proline + Protein biosynthesis + 0.0079397 Putrescine + 0.0079397 Pyridoxal 5-phosphate + 0.0079397 Ubiquinone-8 + 0.0079397 Riboflavin + RNA transcription + 0.21675 L-serine + 0.0079397 Siroheme + 0.0079397 sulfate + 0.0079397 Spermidine + 0.0018061 Stearoyllipoteichoic acid (n=24), linked, unsubstituted + 0.0018061 Stearoyllipoteichoic acid (n=24), linked, N-acetyl-D-glucosamine + 0.0018061 Stearoyllipoteichoic acid (n=24), linked, D-alanine substituted + 0.0018061 Stearoyllipoteichoic acid (n=24), linked, glucose substituted + 0.0018061 minor teichoic acid (acetylgalactosamine glucose phosphate, n=30) + 0.0079397 5,6,7,8-Tetrahydrofolate + 0.0079397 Thiamine diphosphate + 0.18684 L-threonine + 0.054496 L-tryptophan + 0.11104 L-tyrosine + 0.0018061 Undecaprenyl diphosphate + 0.028225 UTP + 0.30772 L-valine + 0.0079397 Zinc -> 0.0072242 Peptidoglycan polymer (n-1 subunits) + 41.257 ADP + 0.0079397 apoprotein + Produced biomass + 0.0079397 Cobinamide + 0.0079397 5,6-Dimethylbenzimidazole + 45.354 H2O + 41.2491 phosphate + 0.1849 Diphosphate  (cytosol)